Target: ANKRD34A
Organism: Homo sapiens
Evidence: text mining, prediction, high-throughput screens or automatic expansion of pathway diagrams; not curated as such by hand
Identifier: Q69YU3
Protein name: Ankyrin repeat domain-containing protein 34A

Text-mined or predicted regulation:
- Transcription factors without a cited paper, each regulates transcription of ANKRD34A: EGR1, TFAP2C [PAZAR, DoRothEA confidence D]